AGORA2 Clostridiales incertae sedis nov ERR1022334: Vitamin B2 metabolism
Organism: Clostridiales incertae sedis nov ERR1022334
10 reactions and 9 genes.

- D-ribulose 5-phosphate(2-) => 3,4-dihydroxy-2-butanone 4-phosphate + Formate + H+ in the cytosol. 3,4-Dihydroxy-2-butanone-4-phosphate synthase (EC 4.1.99.12), encoded by Clostridiales_incertae_sedis_nov_ERR1022334.RAST.CDS.2410. MetaNetX MNXR26412.
- 4-(1-D-Ribitylamino)-5-aminouracil + 3,4-dihydroxy-2-butanone 4-phosphate => 6,7-Dimethyl-8-(1-D-ribityl)lumazine + 2 H2O + phosphate in the cytosol. riboflavin synthase (EC 2.5.1.9), encoded by Clostridiales_incertae_sedis_nov_ERR1022334.RAST.CDS.2412. MetaNetX MNXR82301.
- 2 6,7-Dimethyl-8-(1-D-ribityl)lumazine => 4-(1-D-Ribitylamino)-5-aminouracil + Riboflavin in the cytosol. riboflavin synthase (EC 2.5.1.9), encoded by Clostridiales_incertae_sedis_nov_ERR1022334.RAST.CDS.2409. MetaNetX MNXR84099.
- ATP + Riboflavin => ADP + FMN + H+ in the cytosol. Riboflavin Kinase (EC 2.7.1.26), encoded by Clostridiales_incertae_sedis_nov_ERR1022334.RAST.CDS.2483. KEGG R00549; MetaNetX MNXR103429.
- ATP + FMN + H+ => FAD + Diphosphate in the cytosol. FMN Adenylyltransferase (EC 2.7.7.2), encoded by Clostridiales_incertae_sedis_nov_ERR1022334.RAST.CDS.2483. Rhea 17240; KEGG R00161; MetaNetX MNXR95501.
- GTP + 3 H2O => 2,5-Diamino-6-hydroxy-4-(5-phosphoribosylamino)-pyrimidine + Formate + 2 H+ + Diphosphate in the cytosol. GTP cyclohydrolase II (EC 3.5.4.25), encoded by Clostridiales_incertae_sedis_nov_ERR1022334.RAST.CDS.2410. MetaNetX MNXR2835.
- 2,5-Diamino-6-hydroxy-4-(5-phosphoribosylamino)-pyrimidine + H2O + H+ => 5-Amino-6-(5-phosphoribosylamino)uracil + Ammonium in the cytosol. diaminohydroxyphosphoribosylaminopyrimidine deaminase (EC 3.5.4.26), encoded by Clostridiales_incertae_sedis_nov_ERR1022334.RAST.CDS.2408. MetaNetX MNXR82287.
- 5-Amino-6-(5-phosphoribosylamino)uracil + H+ + NADPH => 5-Amino-6-(5-phosphoribitylamino)uracil + NADP+ in the cytosol. 5-amino-6-(5-phosphoribosylamino)uracil reductase (EC 1.1.1.193), encoded by Clostridiales_incertae_sedis_nov_ERR1022334.RAST.CDS.2408. MetaNetX MNXR745.
- ATP + GTP => AMP + Guanosine 3-diphosphate 5-triphosphate + H+ in the cytosol. GTP diphosphokinase (EC 2.7.6.5), encoded by Clostridiales_incertae_sedis_nov_ERR1022334.RAST.CDS.1994 or Clostridiales_incertae_sedis_nov_ERR1022334.RAST.CDS.1354. MetaNetX MNXR69192.
- H2O + NMN => phosphate + N-Ribosylnicotinamide in the cytosol. 5-Nucleotidase (dTMP) (EC 3.1.3.35, 3.1.3.5, 3.1.3.89), encoded by Clostridiales_incertae_sedis_nov_ERR1022334.RAST.CDS.1579 or Clostridiales_incertae_sedis_nov_ERR1022334.RAST.CDS.710. MetaNetX MNXR15016.

Genes: Clostridiales_incertae_sedis_nov_ERR1022334.RAST.CDS.2408, Clostridiales_incertae_sedis_nov_ERR1022334.RAST.CDS.2410, Clostridiales_incertae_sedis_nov_ERR1022334.RAST.CDS.2483, Clostridiales_incertae_sedis_nov_ERR1022334.RAST.CDS.1994, Clostridiales_incertae_sedis_nov_ERR1022334.RAST.CDS.1354, Clostridiales_incertae_sedis_nov_ERR1022334.RAST.CDS.1579, Clostridiales_incertae_sedis_nov_ERR1022334.RAST.CDS.710, Clostridiales_incertae_sedis_nov_ERR1022334.RAST.CDS.2412, Clostridiales_incertae_sedis_nov_ERR1022334.RAST.CDS.2409